Organism: Thellungiella parvula
Source: TparvulaCyc enzyme list, placed on PMN pathways by enzyme name (computationally predicted pathway/genome database)

Steps:
1. pyruvate + NADH + H+ <=> (S)-lactate + NAD+ (EC 1.1.1.27)
   enzyme: lactate dehydrogenase, encoded by TP6G36280
   enzyme: L-lactate dehydrogenase, encoded by TP7G16910

Genes (2): TP6G36280, TP7G16910

The pathway described above is: pyruvate fermentation to (S)-lactate

Identifier: PWY-5481
Synonyms: pyruvic acid fermentation to L-lactic acid
Pathway class: Pyruvate Fermentation to Lactate
Evidence in the reference record: computational

Summary (from the reference record of this pathway):
Pyruvate, the final product of glycolysis, is often converted to lactate in the absence of oxygen. The reaction helps the organism alleviate excess of reducing power in the form of NADH. The enzyme catalyzing this reaction, lactate dehydrogenase, is found in most organisms, including both prokaryotes and eukaryotes. Although there is evidence for protein with similarity to lactate dehydrogenase in Arabidopsis, the biochemical activity and biological importance of this enzyme has not been characterized in this species. But, there is evidence that lactose dehydrogenase transcripts are up-regulated in other plant species, such as tomato, under anoxic conditions. An accompanying rise in lactate dehydrogenase activity occurs under these conditions [PMID 9426593]. pyruvate, the final product of glycolysis, is often converted to lactate in the absence of oxygen. The reaction helps the organism alleviate excess of reducing power in the form of NADH. The enzyme catalyzing this reaction, lactate dehydrogenase, is found in most organisms, including both prokaryotes and eukaryotes.
